# Flagellar assembly - Anaeromyxobacter oryzae
KEGG pathway aory02040
Organism: Anaeromyxobacter oryzae (Prokaryotes > Bacteria > Myxococcota > Anaeromyxobacter)
Derived from the reference map by orthology, which does not show that the pathway is active here.
Class: Cellular Processes > Cell motility

[Genes]
* rpoD (AMOR_33770): RNA polymerase sigma factor RpoD [K03086]
* rpoN (AMOR_22770): RNA polymerase sigma-54 factor [K03092]
